Selenocompound metabolism - Chryseobacterium lactis
KEGG pathway clac00450
Organism: Chryseobacterium lactis (Prokaryotes > Bacteria > Bacteroidota > Chryseobacterium)
The steps and any description are KEGG's general ones. This genome's genes are matched to them by orthology.
Class: Metabolism > Metabolism of other amino acids

Reactions
L-Selenocysteine => L-Alanine + Hydrogen selenide. L-Selenocysteine + Reduced acceptor <=> Hydrogen selenide + L-Alanine + Acceptor (R03599, EC 4.4.1.16). Catalysed by cysteine desulfurase / selenocysteine lyase: EG342_06340.
Selenate => Adenylyl selenate. ATP + Selenate <=> Diphosphate + Adenylyl selenate (R04929, EC 2.7.7.4). Catalysed by sulfate adenylyltransferase subunit 1: EG342_18125; sulfate adenylyltransferase subunit 2: cysD (EG342_18120).
Se-Methyl-L-selenocysteine => Methaneselenol. Se-Methyl-L-selenocysteine + H2O <=> Pyruvate + Ammonia + Methaneselenol (R09366, EC 4.4.1.1). Catalysed by cystathionine gamma-lyase: EG342_24545.
L-Selenocystathionine => Selenohomocysteine. L-Selenocystathionine + H2O <=> Selenohomocysteine + Ammonia + Pyruvate (R04941, EC 4.4.1.13). Catalysed by cysteine-S-conjugate beta-lyase: EG342_21845.
Selenohomocysteine => L-Selenomethionine. Selenohomocysteine + 5-Methyltetrahydropteroyltri-L-glutamate <=> L-Selenomethionine + Tetrahydropteroyltri-L-glutamate (R09365, EC 2.1.1.13, 2.1.1.14). Catalysed by 5-methyltetrahydrofolate--homocysteine methyltransferase: EG342_08290, metH (EG342_08300); 5-methyltetrahydropteroyltriglutamate--homocysteine methyltransferase: EG342_19485.
L-Selenomethionine => Methaneselenol. L-Selenomethionine + H2O <=> Methaneselenol + Ammonia + 2-Oxobutanoate (R04770, EC 4.4.1.1, 4.4.1.11). Catalysed by cystathionine gamma-lyase: EG342_24545; methionine-gamma-lyase: EG342_13585.
L-Selenomethionine => Selenomethionyl-tRNA(Met). ATP + L-Selenomethionine + tRNA(Met) <=> AMP + Diphosphate + Selenomethionyl-tRNA(Met) (R04773, EC 6.1.1.10). Catalysed by methionyl-tRNA synthetase: EG342_14525.
Selenite => Hydrogen selenide. Hydrogen selenide + 3 NADP+ + 3 H2O <=> Selenite + 3 NADPH + 5 H+ (R03596, EC 1.8.1.9). Catalysed by thioredoxin reductase (NADPH): EG342_11680, trxB (EG342_15090).
Methylselenic acid => Methaneselenol. 2 NADPH + 2 H+ + Methylselenic acid <=> 2 NADP+ + 2 H2O + Methaneselenol (R09372, EC 1.8.1.9). Catalysed by thioredoxin reductase (NADPH): EG342_11680, trxB.
